Cytoskeleton organisation > microfilament network > actin polymerisation > villin actin-crosslinking factor
Cardamine hirsuta, MapMan bin assignment (PLAZA 5.0)

Identifier: 20.2.2.5
Parent bin: Cytoskeleton organisation > microfilament network > actin polymerisation

Genes assigned to this bin (5):
CARHR123120 CARHR136830 CARHR167610 CARHR238060 CARHR271110
